# Photosynthesis > photophosphorylation > photosystem I > PS-I complex > component PsaD

Organism: Oryza brachyantha
Source: MapMan bin assignment (PLAZA 5.0)

Genes assigned to this bin (1):
- OB03G21390

Identifier: 1.1.4.2.4
Parent bin: Photosynthesis > photophosphorylation > photosystem I > PS-I complex
